Organism: Pontibacter lucknowensis. Proteins placed by automatic annotation (unreviewed entries).

Sub-pathway: NH(3) and pyruvate from L-alanine
Step 1 of 1: alanine dehydrogenase (EC 1.4.1.1). Genes: SAMN05421545_1488 (A0A1N6WED1)
  L-alanine + NAD(+) + H2O = pyruvate + NH4(+) + NADH + H(+) [RHEA:18405]

Pathway: L-alanine degradation via dehydrogenase pathway (amino-acid degradation) in Pontibacter lucknowensis.
